EMBL GEMs Bacillus halmapalus DSM 8723: Nitrogen metabolism
Organism: Bacillus halmapalus DSM 8723
6 reactions and 2 genes.
The model file names no subsystems; reactions are grouped by the subsystem or pathway that their identifiers have in BiGG, VMH, KEGG or MetaCyc, so a group may be only a fragment of its pathway.

reaction | equation | compartment | EC | gene rule | PMID
Nitrate reductase (Ubiquinol-8) | Ubiquinol-8 [cytosol] + Nitrate [periplasm] -> Ubiquinone-8 [cytosol] + H2O [periplasm] + Nitrite [periplasm] | several | - | - | -
Nitrite Reductase (Ubiquinole-8, periplasm) | 3 Ubiquinol-8 [cytosol] + 2 H+ [periplasm] + Nitrite [periplasm] -> 3 Ubiquinone-8 [cytosol] + 2 H2O [periplasm] + Ammonium [periplasm] | several | - | - | -
Nitrite Reductase (Menaquinole-8, periplasm) | 3 Menaquinol 8 [cytosol] + 2 H+ [periplasm] + Nitrite [periplasm] -> 3 Menaquinone 8 [cytosol] + 2 H2O [periplasm] + Ammonium [periplasm] | several | - | - | -
Nitric oxide dioxygenase | Nicotinamide adenine dinucleotide - reduced + 2 Nitric oxide + 2 O2 -> H+ + Nicotinamide adenine dinucleotide + 2 Nitrate | cytosol | 1.14.12.17 | WP_078381595.1 | -
Nitric oxide dioxygenase | Nicotinamide adenine dinucleotide phosphate - reduced + 2 Nitric oxide + 2 O2 -> H+ + Nicotinamide adenine dinucleotide phosphate + 2 Nitrate | cytosol | 1.14.12.17 | WP_078381595.1 | -
Ferredoxin-Nitrite Reductase | 8 H+ + Nitrite + 6 Reduced ferredoxin -> 2 H2O + Ammonium + 6 Oxidized ferredoxin | cytosol | 1.7.7.1 | WP_078380534.1 | -

Genes: WP_078381595.1, WP_078380534.1